Organism: Drosophila navojoa. Proteins placed by automatic annotation (unreviewed entries).

Member: tetrahydrofolate synthase (EC 6.3.2.17). Genes: AWZ03_012102 (A0A484AYG1)
  (6S)-5,6,7,8-tetrahydrofolyl-(gamma-L-Glu)(n) + L-glutamate + ATP = (6S)-5,6,7,8-tetrahydrofolyl-(gamma-L-Glu)(n+1) + ADP + phosphate + H(+) [RHEA:10580]

Pathway: tetrahydrofolylpolyglutamate biosynthesis (cofactor biosynthesis) in Drosophila navojoa.
